Organism: Bartonella henselae str. Houston-1. Proteins placed by automatic annotation (unreviewed entries).

Sub-pathway: (S)-tetrahydrodipicolinate from L-aspartate
Step 1 of 4: aspartate kinase (EC 2.7.2.4). Genes: lysC (BH04030, A0A0H3M4X8)
  L-aspartate + ATP = 4-phospho-L-aspartate + ADP [RHEA:23776]
Step 2 of 4: aspartate-semialdehyde dehydrogenase (EC 1.2.1.11). Genes: asd (BH12890, A0A0R4J9K2)
  L-aspartate 4-semialdehyde + phosphate + NADP(+) = 4-phospho-L-aspartate + NADPH + H(+) [RHEA:24284]

Sub-pathway: L-lysine from DL-2,6-diaminopimelate
Step 1 of 1: diaminopimelate decarboxylase (EC 4.1.1.20). Genes: lysA (BH16170, A0A0H3M000)
  meso-2,6-diaminopimelate + H(+) = L-lysine + CO2 [RHEA:15101]

Pathway: L-lysine biosynthesis via DAP pathway (amino-acid biosynthesis) in Bartonella henselae str. Houston-1.
